Gut microbiome atlas model msp_0352: Alanine, aspartate and glutamate metabolism
Organism: Oscillibacter sp. CAG:241 & CIM:MAG 164 1 (metagenomic species pangenome msp_0352)
15 reactions.
The model file names no subsystems; reactions are grouped by the subsystem or pathway that their identifiers have in BiGG, VMH, KEGG or MetaCyc, so a group may be only a fragment of its pathway.

1. L-Glutamate:NADP+ oxidoreductase (deaminating), EC 1.4.1.3, 1.4.1.4
   NADPH + NH3 + 2-Oxoglutarate + H+ => H2O + NADP + L-Glutamate  (cytosol)

2. L-Glutamate:ammonia ligase (ADP-forming), EC 6.3.1.2
   ATP + NH3 + L-Glutamate => ADP + Phosphate + L-Glutamine + H+  (cytosol)

3. L-Glutamate:NADP+ oxidoreductase (transaminating), EC 1.4.1.13
   NADPH + 2-Oxoglutarate + L-Glutamine + H+ => NADP + 2 L-Glutamate  (cytosol)

4. L-Glutamate 1-carboxy-lyase, EC 4.1.1.15, 4.1.1.19
   L-Glutamate + H+ => CO2 + GABA  (cytosol)

5. 4-Aminobutanoate:2-oxoglutarate aminotransferase, EC 2.6.1.19
   2-Oxoglutarate + GABA <=> L-Glutamate + 4-Oxobutanoate  (cytosol)

6. L-Aspartate:2-oxoglutarate aminotransferase, EC 2.6.1.1
   2-Oxoglutarate + L-Aspartate <=> L-Glutamate + Oxaloacetate  (cytosol)

7. L-Glutamine amidohydrolase, EC 3.5.1.2, 3.5.1.38, 6.3.5.5
   H2O + L-Glutamine => NH3 + L-Glutamate  (cytosol)

8. L-aspartate:L-glutamine amido-ligase (AMP-forming), EC 6.3.5.4
   H2O + ATP + L-Aspartate + L-Glutamine => PPi + AMP + L-Glutamate + L-Asparagine  (cytosol)

9. L-Asparagine amidohydrolase, EC 3.5.1.1, 3.5.1.38
   H2O + L-Asparagine => NH3 + L-Aspartate  (cytosol)

10. L-Aspartic acid:oxygen oxidoreductase (deaminating), EC 1.4.3.2, 1.4.3.16
   H2O + O2 + L-Aspartate => NH3 + H2O2 + Oxaloacetate  (cytosol)

11. L-Aspartate:ammonia ligase (AMP-forming), EC 6.3.1.1
   ATP + NH3 + L-Aspartate => PPi + AMP + L-Asparagine  (cytosol)

12. L-Aspartate ammonia-lyase, EC 3.5.1.38, 4.3.1.1
   L-Aspartate => NH3 + Fumarate  (cytosol)

13. L-Glutamine:D-fructose-6-phosphate aminotransferase (hexose, EC 2.6.1.16
   L-Glutamine + D-fructose-6-phosphate => L-Glutamate + D-Glucosamine phosphate  (cytosol)

14. L-Alanine:glyoxylate aminotransferase, EC 2.6.1.44
   L-Alanine + Glyoxalate <=> Pyruvate + Glycine  (cytosol)

15. L-Alanine:NAD+ oxidoreductase (deaminating), EC 1.4.1.1
   NADH + NH3 + Pyruvate + H+ => H2O + NAD + L-Alanine  (cytosol)